# One carbon pool by folate - Deinococcus sonorensis
KEGG pathway dsc00670
Organism: Deinococcus sonorensis (Prokaryotes > Bacteria > Deinococcota > Deinococcus)
Projected from a reference pathway through KEGG orthologs, so not all of it need apply to this organism.
Only part of this genome's gene assignments is listed here.
Class: Metabolism > Metabolism of cofactors and vitamins

[Reactions]
- Tetrahydrofolate <=> 5,10-Methylenetetrahydrofolate. 5,10-Methylenetetrahydrofolate + Glycine + H2O <=> Tetrahydrofolate + L-Serine (R00945, EC 2.1.2.1). Catalysed by glycine hydroxymethyltransferase: glyA (ABOD76_18490).
- L-Methionine => S-Adenosyl-L-methionine. Orthophosphate + Diphosphate + S-Adenosyl-L-methionine <=> ATP + L-Methionine + H2O (R00177, EC 2.5.1.6). Catalysed by S-adenosylmethionine synthetase: metK (ABOD76_06235).
- 5-Methyltetrahydrofolate <=> Tetrahydrofolate. 5-Methyltetrahydrofolate + L-Homocysteine <=> Tetrahydrofolate + L-Methionine (R00946, EC 2.1.1.13). Catalysed by 5-methyltetrahydrofolate--homocysteine methyltransferase: metH (ABOD76_16675).
- 5,10-Methylenetetrahydrofolate <=> Tetrahydrofolate. 5,10-Methylenetetrahydrofolate + dUMP + NADPH + H+ <=> Tetrahydrofolate + dTMP + NADP+ (R06613, EC 2.1.1.148). Catalysed by thymidylate synthase (FAD): thyX (ABOD76_06430).
- 5,10-Methenyltetrahydrofolate => Tetrahydrofolate. 5'-Phosphoribosylglycinamide + 5,10-Methenyltetrahydrofolate + H2O <=> 5'-Phosphoribosyl-N-formylglycinamide + Tetrahydrofolate (R04326, EC 2.1.2.2). Catalysed by phosphoribosylglycinamide formyltransferase 1: purN (ABOD76_16135).
- 10-Formyltetrahydrofolate => Tetrahydrofolate. 10-Formyltetrahydrofolate + H2O <=> Formate + Tetrahydrofolate (R00944, EC 3.5.1.10). Catalysed by formyltetrahydrofolate deformylase: purU (ABOD76_17100).
- 10-Formyltetrahydrofolate <=> Tetrahydrofolate. 10-Formyltetrahydrofolate + 5'-Phosphoribosylglycinamide <=> Tetrahydrofolate + 5'-Phosphoribosyl-N-formylglycinamide (R04325, EC 2.1.2.2). Catalysed by phosphoribosylglycinamide formyltransferase 1: purN.
- 10-Formyltetrahydrofolate <=> Tetrahydrofolate. 10-Formyltetrahydrofolate + 1-(5'-Phosphoribosyl)-5-amino-4-imidazolecarboxamide <=> Tetrahydrofolate + 1-(5'-Phosphoribosyl)-5-formamido-4-imidazolecarboxamide (R04560, EC 2.1.2.3). Catalysed by phosphoribosylaminoimidazolecarboxamide formyltransferase / IMP cyclohydrolase: purH (ABOD76_16070).

[Other genes on the map]
- gcvP (ABOD76_18775): glycine cleavage system P protein (glycine dehydrogenase) [K00281; EC 1.4.4.2]
- lpdA (ABOD76_09950): dihydrolipoyl dehydrogenase [K00382; EC 1.8.1.4]
- lpdA (ABOD76_11245): dihydrolipoyl dehydrogenase [K00382; EC 1.8.1.4]
- gcvH (ABOD76_18770): glycine cleavage system H protein [K02437]
